# SKAP2
Organism: Homo sapiens
Evidence: text mining, prediction, high-throughput screens or automatic expansion of pathway diagrams; not curated as such by hand
Identifier: O75563
Protein name: Src kinase-associated phosphoprotein 2

Text-mined or predicted regulation:
- CSF1R (Macrophage colony-stimulating factor 1 receptor) acts on SKAP2 [NetworKIN; PMID 17570479]
- IGF1R (Insulin-like growth factor 1 receptor) acts on SKAP2 [NetworKIN; PMID 17570479]
- SP1 (Transcription factor Sp1) induces transcription of SKAP2 [ExTRI; PMID 15731358]
- Transcription factors without a cited paper, each regulates transcription of SKAP2: CEBPA, CTCF, E2F1, FOS, GATA3, HNF4A, MITF, PRDM14, SPI1, TAL1, TFAP2C, TP53 [PAZAR, DoRothEA confidence D]; DUX4, FOXA2, GATA2, GTF2B, HOXB13, KMT2A, ONECUT1, PCGF2, SREBF1 [ReMap, DoRothEA confidence D]; FOXA1, SOX2 [PAZAR, ReMap, DoRothEA confidence B]; STAT1 [ARACNe-GTEx, PAZAR, DoRothEA confidence D]; USF1, USF2 [ENCODE-proximal]
- Phosphorylation at Tyr75 by HCK [KEA; PMID 17570479]; IGF1R [KEA; PMID 17570479]